NAC007 targets
Arabidopsis thaliana, PlantRegMap

Transcription factor gene: AT1G12260
Family: NAC
Product: NAC 007
Method: promoter scan with the factor's binding motif, no further support

Genes with the motif in their promoter (254):
ABCC1, AGL83, ALE2, APY1, ARCK1, ARLA1C, ARP, AT1G02330, AT1G05220, AT1G05740, AT1G06100, AT1G12850, AT1G12855, AT1G17310, AT1G17510, AT1G20120, AT1G21470, AT1G21695, AT1G22910, AT1G28610, AT1G30170, AT1G30680, AT1G32250, AT1G32920, AT1G33607,
AT1G35242, AT1G35330, AT1G43010, AT1G48953, AT1G49405, AT1G49900, AT1G50390, AT1G50400, AT1G50870, AT1G51840, AT1G56400, AT1G57760, AT1G61360, AT1G62170, AT1G62220, AT1G62870, AT1G64020, AT1G65150, AT1G65160, AT1G67870, AT1G69630, AT1G71070, AT1G77480, AT1G80530, AT2G01175,
AT2G03380, AT2G03750, AT2G18193, AT2G18330, AT2G18670, AT2G19890, AT2G21630, AT2G22650, AT2G22660, AT2G23834, AT2G24330, AT2G26450, AT2G29360, AT2G30840, AT2G32340, AT2G33620, AT2G33796, AT2G35430, AT2G36540, AT2G37200, AT2G38150, AT2G39855, AT2G40081, AT2G41730, AT2G41780,
AT2G42670, AT2G43960, AT2G44710, AT2G45590, AT2G47710, AT2G47720, AT3G02630, AT3G03510, AT3G04200, AT3G05160, AT3G05350, AT3G06280, AT3G06780, AT3G07030, AT3G07810, AT3G09160, AT3G09510, AT3G15055, AT3G15220, AT3G18957, AT3G21781, AT3G21790, AT3G22121, AT3G23360, AT3G24780,
AT3G27331, AT3G27930, AT3G28510, AT3G44755, AT3G45760, AT3G47670, AT3G50290, AT3G50674, AT3G50835, AT3G52350, AT3G53040, AT3G60340, AT3G61035, AT3G63290, AT4G01455, AT4G05240, AT4G05380, AT4G09430, AT4G10370, AT4G12600, AT4G12735, AT4G13445, AT4G14276, AT4G16015, AT4G17270,
AT4G19045, AT4G22754, AT4G26460, AT4G28005, AT4G28010, AT4G28330, AT4G31398, AT4G33170, AT4G33900, AT4G36680, AT4G38552, AT4G38560, AT4G39270, AT4G39280, AT4G39670, AT5G01890, AT5G02385, AT5G02730, AT5G02950, AT5G03580, AT5G04980, AT5G06930, AT5G09770, AT5G11370, AT5G12070,
AT5G12980, AT5G18090, AT5G20310, AT5G22040, AT5G25430, AT5G32597, AT5G35760, AT5G36002, AT5G39460, AT5G40750, AT5G42200, AT5G42880, AT5G44960, AT5G45210, AT5G45990, AT5G46130, AT5G46640, AT5G48710, AT5G51440, AT5G52605, AT5G53380, AT5G53960, AT5G59960, AT5G61050, AT5G63690,
AT5G64090, AT5G67640, ATGSTF13, ATMAP65-6, ATTPPA, bZIP16, BZIP49, CLE13, CNGC16, CPK14, CPK5, CRY2, CYCD3;2, CYCD3;3, CYCP1;1, CYCP4;3, CYP706A2, CYP89A2, CYP89A3, CYP89A7, DEG5, DOF4.7, DPB, EIF4B2, ELF4,
EXL5, EYE, FBD1, FHY1, GH9B18, GLP10, GLP4, GLX2-4, GOX3, GRF8, GSTF12, HA8, hemf2, HT1, IAA29, IRX14, KOR2, MBF1A, MEE23, MIOX2, MIR822, MIR834, MPK14, MUB4, MYC2,
OPT3, OPT4, OVA6, PLA2A, PLL5, PP2-A6, PYR6, RAD23C, RALF23, RECA1, RGP3, RLP36, ROC4, RR10, RSH4, sks8, SLD5, SRD2, SRO2, SSR16, TAPX, TET13, Toc90, U6-29, UBC23,
UBC29, UGT73C6, WAK3, WRKY51
